Pathway: Glycerophospholipid metabolism - Pseudodesulfovibrio sediminis
KEGG pathway psef00564
Organism: Pseudodesulfovibrio sediminis (Prokaryotes > Bacteria > Thermodesulfobacteriota > Pseudodesulfovibrio)
Genes are placed on KEGG's reference pathway by orthology. The organism may not use every step.
Class: Metabolism > Lipid metabolism

Phosphatidylethanolamine (PE) biosynthesis, PA => PS => PE (module M00093, complete in this genome):
Step 1: Phosphatidate => CDP-diacylglycerol. CTP + Phosphatidate <=> Diphosphate + CDP-diacylglycerol (R01799, EC 2.7.7.41). Catalysed by phosphatidate cytidylyltransferase: cdsA (PSDVSF_00060).
Step 2: CDP-diacylglycerol => Phosphatidylserine. CDP-diacylglycerol + L-Serine <=> CMP + Phosphatidylserine (R01800, EC 2.7.8.8). Catalysed by CDP-diacylglycerol---serine O-phosphatidyltransferase: pssA (PSDVSF_07030).
Step 3: Phosphatidylserine => Phosphatidylethanolamine. Phosphatidylserine <=> Phosphatidylethanolamine + CO2 (R02055, EC 4.1.1.65). Catalysed by phosphatidylserine decarboxylase: psd (PSDVSF_07040).

Further reactions:
sn-Glycerol 3-phosphate <=> Glycerone phosphate. sn-Glycerol 3-phosphate + NAD+ <=> Glycerone phosphate + NADH + H+ (R00842, EC 1.1.1.94). Catalysed by glycerol-3-phosphate dehydrogenase (NAD(P)+): gpsA (PSDVSF_18010).
1-Acyl-sn-glycerol 3-phosphate => Phosphatidate. Phosphatidate + CoA <=> 1-Acyl-sn-glycerol 3-phosphate + Acyl-CoA (R02241, EC 2.3.1.51). Catalysed by 1-acyl-sn-glycerol-3-phosphate acyltransferase: plsC (PSDVSF_00150).
sn-Glycerol 3-phosphate <=> Glycerone phosphate. sn-Glycerol 3-phosphate + NADP+ <=> Glycerone phosphate + NADPH + H+ (R00844, EC 1.1.1.94). Catalysed by glycerol-3-phosphate dehydrogenase (NAD(P)+): gpsA.
sn-Glycerol 3-phosphate => 1-Acyl-sn-glycerol 3-phosphate. Acyl phosphate + sn-Glycerol 3-phosphate <=> 1-Acyl-sn-glycerol 3-phosphate + Orthophosphate (R12241, EC 2.3.1.275). Catalysed by acyl phosphate:glycerol-3-phosphate acyltransferase: PSDVSF_11150.
2-Acyl-sn-glycero-3-phosphoethanolamine => Phosphatidylethanolamine. Acyl-[acyl-carrier protein] + 2-Acyl-sn-glycero-3-phosphoethanolamine <=> Acyl-carrier protein + Phosphatidylethanolamine (R04864, EC 2.3.1.40). Catalysed by acyl-[acyl-carrier-protein]-phospholipid O-acyltransferase / long-chain-fatty-acid--[acyl-carrier-protein] ligase: aas (PSDVSF_31860).
CDP-diacylglycerol => Phosphatidylglycerophosphate. CDP-diacylglycerol + sn-Glycerol 3-phosphate <=> CMP + Phosphatidylglycerophosphate (R01801, EC 2.7.8.5). Catalysed by CDP-diacylglycerol---glycerol-3-phosphate 3-phosphatidyltransferase: pgsA (PSDVSF_02010).
Phosphatidylglycerophosphate => Phosphatidylglycerol. Phosphatidylglycerophosphate + H2O <=> Phosphatidylglycerol + Orthophosphate (R02029, EC 3.1.3.27). Catalysed by phosphatidylglycerophosphatase A: PSDVSF_05400.
CDP-diacylglycerol + Phosphatidylglycerol => Cardiolipin. Phosphatidylglycerol + CDP-diacylglycerol <=> Cardiolipin + CMP (R02030, EC 2.7.8.41). Catalysed by cardiolipin synthase (CMP-forming): PSDVSF_02470.
Phosphatidylglycerol => Cardiolipin. 2 Phosphatidylglycerol <=> Cardiolipin + Glycerol (R07390, EC 2.7.8.-). Catalysed by cardiolipin synthase A/B: cls (PSDVSF_02280).

Modules complete in this genome:
Phosphatidylethanolamine (PE) biosynthesis, PA => PS => PE (M00093)
